Organism: Vanilla planifolia
Source: MapMan bin assignment (PLAZA 5.0)

Genes assigned to this bin (1):
- HPP92_013953

MapMan bin: Coenzyme metabolism > iron-sulfur cluster assembly machinery > cytosolic CIA system > transfer phase > assembly factor (NAR1)
Identifier: 7.11.3.2.4
Parent bin: Coenzyme metabolism > iron-sulfur cluster assembly machinery > cytosolic CIA system > transfer phase
